Purine metabolism - Legionella lytica
KEGG pathway lly00230
Organism: Legionella lytica (Prokaryotes > Bacteria > other Gammaproteobacteria > Legionella)
The steps and any description are KEGG's general ones. This genome's genes are matched to them by orthology.
Class: Metabolism > Nucleotide metabolism

## Guanine ribonucleotide biosynthesis, IMP => GDP,GTP (module M00050, complete in this genome)
1) IMP => Xanthosine 5'-phosphate. IMP + NAD+ + H2O <=> Xanthosine 5'-phosphate + NADH + H+ (R01130, EC 1.1.1.205). Catalysed by IMP dehydrogenase: J2N86_00860, guaB (J2N86_07605).
2) Xanthosine 5'-phosphate => GMP. ATP + Xanthosine 5'-phosphate + Ammonia <=> AMP + Diphosphate + GMP (R01230, EC 6.3.5.2). Catalysed by GMP synthase (glutamine-hydrolysing): guaA (J2N86_07610). Alternatively: ATP + Xanthosine 5'-phosphate + L-Glutamine + H2O <=> AMP + Diphosphate + GMP + L-Glutamate (R01231, EC 6.3.5.2). Catalysed by GMP synthase (glutamine-hydrolysing): guaA.
3) GMP <=> GDP. ATP + GMP <=> ADP + GDP (R00332, EC 2.7.4.8). Catalysed by guanylate kinase: gmk (J2N86_11355).
4) GDP <=> GTP. ATP + GDP <=> ADP + GTP (R00330, EC 2.7.4.6). Catalysed by nucleoside-diphosphate kinase: ndk (J2N86_07895).

## Adenine ribonucleotide biosynthesis, IMP => ADP,ATP (module M00049, complete in this genome)
1) IMP => N6-(1,2-Dicarboxyethyl)-AMP. GTP + IMP + L-Aspartate <=> GDP + Orthophosphate + N6-(1,2-Dicarboxyethyl)-AMP (R01135, EC 6.3.4.4). Catalysed by adenylosuccinate synthase: J2N86_02490.
2) N6-(1,2-Dicarboxyethyl)-AMP => AMP. N6-(1,2-Dicarboxyethyl)-AMP <=> Fumarate + AMP (R01083, EC 4.3.2.2). Catalysed by adenylosuccinate lyase: purB (J2N86_11200).
3) AMP <=> ADP. ATP + AMP <=> 2 ADP (R00127, EC 2.7.4.3). Catalysed by adenylate kinase: adk (J2N86_09260).
4) ADP <=> ATP. ATP + NDP <=> ADP + Nucleoside triphosphate (R00331, EC 2.7.4.6). Catalysed by nucleoside-diphosphate kinase: ndk.

## Deoxyribonucleotide biosynthesis, ADP/GDP/CDP/UDP => dATP/dGTP/dCTP/dUTP (module M00053, complete in this genome)
1) ADP => dADP. dADP + Thioredoxin disulfide + H2O <=> Thioredoxin + ADP (R02017, EC 1.17.4.1). Catalysed by ribonucleoside-diphosphate reductase alpha chain: J2N86_09555; ribonucleoside-diphosphate reductase beta chain: J2N86_09560.
2) dADP <=> dATP. ATP + dADP <=> ADP + dATP (R01137, EC 2.7.4.6). Catalysed by nucleoside-diphosphate kinase: ndk.
3) New starting compound: GDP => dGDP. dGDP + Thioredoxin disulfide + H2O <=> GDP + Thioredoxin (R02019, EC 1.17.4.1). Catalysed by ribonucleoside-diphosphate reductase alpha chain: J2N86_09555; ribonucleoside-diphosphate reductase beta chain: J2N86_09560.
4) dGDP <=> dGTP. ATP + dGDP <=> ADP + dGTP (R01857, EC 2.7.4.6). Catalysed by nucleoside-diphosphate kinase: ndk.
5) New starting compound: CDP => dCDP. dCDP + Thioredoxin disulfide + H2O <=> Thioredoxin + CDP (R02024, EC 1.17.4.1). Catalysed by ribonucleoside-diphosphate reductase alpha chain: J2N86_09555; ribonucleoside-diphosphate reductase beta chain: J2N86_09560.
6) dCDP => dCTP. ATP + dCDP <=> ADP + dCTP (R02326, EC 2.7.4.6). Catalysed by nucleoside-diphosphate kinase: ndk.
7) New starting compound: UDP => dUDP. dUDP + Thioredoxin disulfide + H2O <=> Thioredoxin + UDP (R02018, EC 1.17.4.1). Catalysed by ribonucleoside-diphosphate reductase alpha chain: J2N86_09555; ribonucleoside-diphosphate reductase beta chain: J2N86_09560.
8) dUDP => dUTP. ATP + dUDP <=> ADP + dUTP (R02331, EC 2.7.4.6). Catalysed by nucleoside-diphosphate kinase: ndk.

## Adenine ribonucleotide degradation, AMP => Urate (module M00958, partly present)
1) AMP => IMP. Reaction R00181. No gene is listed for this step.
2) IMP => Inosine. IMP + H2O <=> Inosine + Orthophosphate (R01126, EC 3.1.3.5). Catalysed by 5'/3'-nucleotidase: surE (J2N86_07045).
3) From the substrate of step 1: AMP => Adenosine. AMP + H2O <=> Adenosine + Orthophosphate (R00183, EC 3.1.3.5). Catalysed by 5'/3'-nucleotidase: surE.
4) Adenosine => Inosine. Adenosine + H2O <=> Inosine + Ammonia (R01560, EC 3.5.4.4). Catalysed by adenosine deaminase: J2N86_02275, J2N86_02495; purine-nucleoside/S-methyl-5'-thioadenosine phosphorylase / adenosine deaminase: pgeF (J2N86_07185).
5) Inosine <=> Hypoxanthine. Inosine + Orthophosphate <=> Hypoxanthine + alpha-D-Ribose 1-phosphate (R01863, EC 2.4.2.1). Catalysed by purine-nucleoside phosphorylase: J2N86_09145; purine-nucleoside/S-methyl-5'-thioadenosine phosphorylase / adenosine deaminase: pgeF.
6) Hypoxanthine => Xanthine. Reaction R01768 or R01769. No gene is listed for this step.
7) Xanthine => Urate. Reaction R02103 or R02107. No gene is listed for this step.

## Guanine ribonucleotide degradation, GMP => Urate (module M00959, partly present)
1) GMP => Guanosine. GMP + H2O <=> Guanosine + Orthophosphate (R01227, EC 3.1.3.5). Catalysed by 5'/3'-nucleotidase: surE.
2) Guanosine <=> Guanine. Guanosine + Orthophosphate <=> Guanine + alpha-D-Ribose 1-phosphate (R02147, EC 2.4.2.1). Catalysed by purine-nucleoside phosphorylase: J2N86_09145; purine-nucleoside/S-methyl-5'-thioadenosine phosphorylase / adenosine deaminase: pgeF.
3) Guanine => Xanthine. Reaction R01676. No gene is listed for this step.
4) Xanthine => Urate. Reaction R02103 or R02107. No gene is listed for this step.

## Further reactions
* 1-(5'-Phosphoribosyl)-5-amino-4-(N-succinocarboxamide)-imidazole <=> 1-(5'-Phosphoribosyl)-5-amino-4-imidazolecarboxamide. 1-(5'-Phosphoribosyl)-5-amino-4-(N-succinocarboxamide)-imidazole <=> Fumarate + 1-(5'-Phosphoribosyl)-5-amino-4-imidazolecarboxamide (R04559, EC 4.3.2.2). Catalysed by adenylosuccinate lyase: purB.
* D-Ribose 5-phosphate => 5-Phospho-alpha-D-ribose 1-diphosphate. ATP + D-Ribose 5-phosphate <=> AMP + 5-Phospho-alpha-D-ribose 1-diphosphate (R01049, EC 2.7.6.1). Catalysed by ribose-phosphate pyrophosphokinase: J2N86_03345.
* Hypoxanthine => IMP. IMP + Diphosphate <=> Hypoxanthine + 5-Phospho-alpha-D-ribose 1-diphosphate (R01132, EC 2.4.2.8). Catalysed by hypoxanthine phosphoribosyltransferase: J2N86_08755.
* Adenine <=> Deoxyadenosine. Deoxyadenosine + Orthophosphate <=> Adenine + 2-Deoxy-D-ribose 1-phosphate (R02557, EC 2.4.2.1). Catalysed by purine-nucleoside phosphorylase: J2N86_09145.
* dAMP <=> dADP. ATP + dAMP <=> ADP + dADP (R01547, EC 2.7.4.3). Catalysed by adenylate kinase: adk.
* dAMP <=> Deoxyadenosine. dAMP + H2O <=> Deoxyadenosine + Orthophosphate (R02088, EC 3.1.3.5). Catalysed by 5'/3'-nucleotidase: surE.
* Deoxyadenosine => Deoxyinosine. Deoxyadenosine + H2O <=> Deoxyinosine + Ammonia (R02556, EC 3.5.4.4). Catalysed by adenosine deaminase: J2N86_02275, J2N86_02495.
* Deoxyinosine <=> Hypoxanthine. Deoxyinosine + Orthophosphate <=> Hypoxanthine + 2-Deoxy-D-ribose 1-phosphate (R02748, EC 2.4.2.1). Catalysed by purine-nucleoside phosphorylase: J2N86_09145.
* Adenosine <=> Adenine. Adenosine + Orthophosphate <=> Adenine + alpha-D-Ribose 1-phosphate (R01561, EC 2.4.2.1). Catalysed by purine-nucleoside phosphorylase: J2N86_09145; purine-nucleoside/S-methyl-5'-thioadenosine phosphorylase / adenosine deaminase: pgeF.
* Xanthine => Xanthosine 5'-phosphate. Xanthosine 5'-phosphate + Diphosphate <=> Xanthine + 5-Phospho-alpha-D-ribose 1-diphosphate (R02142, EC 2.4.2.8). Catalysed by hypoxanthine phosphoribosyltransferase: J2N86_08755.
* Xanthosine 5'-phosphate => Xanthosine. Xanthosine 5'-phosphate + H2O <=> Xanthosine + Orthophosphate (R02719, EC 3.1.3.5). Catalysed by 5'/3'-nucleotidase: surE.
* Xanthosine <=> Xanthine. Xanthosine + Orthophosphate <=> Xanthine + alpha-D-Ribose 1-phosphate (R02297, EC 2.4.2.1). Catalysed by purine-nucleoside phosphorylase: J2N86_09145.
* P1,P4-Bis(5'-adenosyl)tetraphosphate => ADP. P1,P4-Bis(5'-adenosyl)tetraphosphate + H2O <=> 2 ADP (R00125, EC 3.6.1.41). Catalysed by bis(5'-nucleosyl)-tetraphosphatase (symmetrical): J2N86_00470.
* ATP => 3',5'-Cyclic AMP. ATP <=> 3',5'-Cyclic AMP + Diphosphate (R00089, EC 4.6.1.1). Catalysed by adenylate cyclase: J2N86_01810, J2N86_08745, J2N86_14955.
* Guanine => GMP. GMP + Diphosphate <=> Guanine + 5-Phospho-alpha-D-ribose 1-diphosphate (R01229, EC 2.4.2.8). Catalysed by hypoxanthine phosphoribosyltransferase: J2N86_08755.
* dGTP => dGMP. dGTP + H2O <=> dGMP + Diphosphate (R01855, EC 3.6.1.-). Catalysed by XTP/dITP diphosphohydrolase: rdgB (J2N86_03570).
* dGMP <=> Deoxyguanosine. dGMP + H2O <=> Deoxyguanosine + Orthophosphate (R01968, EC 3.1.3.5). Catalysed by 5'/3'-nucleotidase: surE.
* dGMP <=> dGDP. ATP + dGMP <=> ADP + dGDP (R02090, EC 2.7.4.8). Catalysed by guanylate kinase: gmk.
* N6-Succino-2-amino-2'-deoxyadenylate => dZMP. N6-Succino-2-amino-2'-deoxyadenylate <=> dZMP + Fumarate (R12851, EC 4.3.2.2). Catalysed by adenylosuccinate lyase: purB.
* dZMP => dZDP. dZMP + ATP <=> dZDP + ADP (R12852, EC 2.7.4.8). Catalysed by guanylate kinase: gmk.
* dZDP => dZTP. dZDP + ATP <=> dZTP + ADP (R12853, EC 2.7.4.6). Catalysed by nucleoside-diphosphate kinase: ndk.
* Deoxyguanosine <=> Guanine. Deoxyguanosine + Orthophosphate <=> Guanine + 2-Deoxy-D-ribose 1-phosphate (R01969, EC 2.4.2.1). Catalysed by purine-nucleoside phosphorylase: J2N86_09145.
* dGTP => Deoxyguanosine. dGTP + H2O <=> Deoxyguanosine + Triphosphate (R01856, EC 3.1.5.1). Catalysed by dGTPase: J2N86_10250.
* GTP => Guanosine 3'-diphosphate 5'-triphosphate. ATP + GTP <=> AMP + Guanosine 3'-diphosphate 5'-triphosphate (R00429, EC 2.7.6.5). Catalysed by GTP pyrophosphokinase: relA (J2N86_08100); GTP diphosphokinase / guanosine-3',5'-bis(diphosphate) 3'-diphosphatase: spoT (J2N86_11345).
* Guanosine 3',5'-bis(diphosphate) <=> GDP. Guanosine 3',5'-bis(diphosphate) + H2O <=> GDP + Diphosphate (R00336, EC 3.1.7.2). Catalysed by GTP diphosphokinase / guanosine-3',5'-bis(diphosphate) 3'-diphosphatase: spoT.
* GTP => 3',5'-Cyclic GMP. GTP <=> 3',5'-Cyclic GMP + Diphosphate (R00434, EC 4.6.1.1). Catalysed by adenylate cyclase: J2N86_01810, J2N86_08745, J2N86_14955.
* IDP <=> ITP. ATP + IDP <=> ADP + ITP (R00722, EC 2.7.4.6). Catalysed by nucleoside-diphosphate kinase: ndk.
* ITP => IMP. ITP + H2O <=> IMP + Diphosphate (R00720, EC 3.6.1.66). Catalysed by XTP/dITP diphosphohydrolase: rdgB.
* alpha-D-Ribose 1-phosphate <=> D-Ribose 5-phosphate (R01057, EC 5.4.2.2, 5.4.2.7). Catalysed by phosphopentomutase: J2N86_12120; phosphomannomutase / phosphoglucomutase: J2N86_00260, J2N86_03560, J2N86_12995.
* XTP => Xanthosine 5'-phosphate. XTP + H2O <=> Xanthosine 5'-phosphate + Diphosphate (R02720, EC 3.6.1.66). Catalysed by XTP/dITP diphosphohydrolase: rdgB.
* dIDP <=> dITP. ATP + dIDP <=> ADP + dITP (R03530, EC 2.7.4.6). Catalysed by nucleoside-diphosphate kinase: ndk.
* dITP => 2'-Deoxyinosine 5'-phosphate. dITP + H2O <=> 2'-Deoxyinosine 5'-phosphate + Diphosphate (R03531, EC 3.6.1.66). Catalysed by XTP/dITP diphosphohydrolase: rdgB.
* 3'-AMP => Adenosine. 3'-AMP + H2O <=> Adenosine + Orthophosphate (R01562, EC 3.1.3.6). Catalysed by 5'/3'-nucleotidase: surE.
* Guanosine 3'-phosphate => Guanosine. Guanosine 3'-phosphate + H2O <=> Guanosine + Orthophosphate (R02148, EC 3.1.3.6). Catalysed by 5'/3'-nucleotidase: surE.

## Modules complete in this genome
* Adenine ribonucleotide biosynthesis, IMP => ADP,ATP (M00049)
* Guanine ribonucleotide biosynthesis, IMP => GDP,GTP (M00050)
* Deoxyribonucleotide biosynthesis, ADP/GDP/CDP/UDP => dATP/dGTP/dCTP/dUTP (M00053)
* PRPP biosynthesis, ribose-5P => PRPP (M00005)
